Folate biosynthesis in Sediminibacterium ginsengisoli DSM 22335
Subsystem of EMBL GEMs Sediminibacterium ginsengisoli DSM 22335, a genome-scale metabolic model of Sediminibacterium ginsengisoli DSM 22335. It holds 3 reactions and 3 genes.
The model file names no subsystems; reactions are grouped by the subsystem or pathway that their identifiers have in BiGG, VMH, KEGG or MetaCyc, so a group may be only a fragment of its pathway.

reaction | equation | compartment | EC | gene rule | PMID
DHNPA_1: Dihydroneopterin aldolase | Dihydroneopterin => Glycolaldehyde + 2 Amino 4 hydroxy 6 hydroxymethyl 7 8 dihydropteridine | cytosol | - | WP_078831753.1 or WP_078832011.1 | -
DHPS: Dihydropteroate synthase | 4-Aminobenzoate + 2 Amino 4 hydroxy 6 hydroxymethyl 7 8 dihydropteridine => Dihydropteroate + H2O | cytosol | - | WP_078832477.1 | -
PABB | Chorismate + Ammonium => 4-amino-4-deoxychorismate + H2O | cytosol | 2.6.1.85 | - | -

Genes: WP_078831753.1, WP_078832011.1, WP_078832477.1